MapMan bin: Coenzyme metabolism > molybdenum cofactor biosynthesis > precursor Z biosynthesis
Species: Zostera marina
Database: MapMan bin assignment (PLAZA 5.0)
Identifier: 7.1.1
Parent bin: Coenzyme metabolism > molybdenum cofactor biosynthesis
Child terms with annotated genes: Coenzyme metabolism > molybdenum cofactor biosynthesis > precursor Z biosynthesis > cyclic pyranopterin monophosphate synthase (CNX2) (1); Coenzyme metabolism > molybdenum cofactor biosynthesis > precursor Z biosynthesis > accessory protein (CNX3) (1)

Coenzyme metabolism > molybdenum cofactor biosynthesis > precursor Z biosynthesis > cyclic pyranopterin monophosphate synthase (CNX2) (1):
Zosma05g21230

Coenzyme metabolism > molybdenum cofactor biosynthesis > precursor Z biosynthesis > accessory protein (CNX3) (1):
Zosma01g00720
